Downstream signaling of activated FGFR2

Organism: Xenopus tropicalis
Source: Reactome R-XTR-5654696

Inferred computationally, by protein orthology, from the curated human pathway; names of forms and residue numbers follow that pathway's proteins.

Part of: Signaling by FGFR2
Sub-pathways:
- FRS-mediated FGFR2 signaling
- SHC-mediated cascade:FGFR2
- PI-3K cascade:FGFR2
- Phospholipase C-mediated cascade; FGFR2

References, PMID: 8752212, 10377388, 15863030, 15863038

Members (sub-pathways included) (22): fgf1, fgf10, fgf16, fgf2, fgf22, fgf23.2, fgf3, fgf4, fgf5, fgf6, fgf8, fgf9, fgfr2, frs2, frs3, gab1, grb2, pik3ca, pik3r1, plcg1, ptpn11, sos1